# Benzoate degradation - Frondihabitans sucicola
KEGG pathway fsb00362
Organism: Frondihabitans sucicola (Prokaryotes > Bacteria > Actinomycetota > Frondihabitans)
Derived from the reference map by orthology, which does not show that the pathway is active here.
Class: Metabolism > Xenobiotics biodegradation and metabolism

## Reactions
- Cyclohexane-1-carboxylate => Cyclohexane-1-carbonyl-CoA. Cyclohexane-1-carboxylate + CoA + ATP <=> Cyclohexane-1-carbonyl-CoA + AMP + Diphosphate (R05620, EC 6.2.1.-). Catalysed by cyclohexanecarboxylate-CoA ligase: GCM10025867_25960.
- Catechol => 2-Hydroxymuconate semialdehyde. Catechol + Oxygen <=> 2-Hydroxymuconate semialdehyde (R00816, EC 1.13.11.2). Catalysed by catechol 2,3-dioxygenase: GCM10025867_43900.
- 3-Oxoadipyl-CoA => Succinyl-CoA + Acetyl-CoA. Succinyl-CoA + Acetyl-CoA <=> CoA + 3-Oxoadipyl-CoA (R00829, EC 2.3.1.16). Catalysed by acetyl-CoA acyltransferase: GCM10025867_30220.
- 2-Carboxy-2,5-dihydro-5-oxofuran-2-acetate <=> 2-Oxo-2,3-dihydrofuran-5-acetate. 2-Carboxy-2,5-dihydro-5-oxofuran-2-acetate <=> 2-Oxo-2,3-dihydrofuran-5-acetate + CO2 (R03470, EC 4.1.1.44). Catalysed by 4-carboxymuconolactone decarboxylase: GCM10025867_39680.
- 3-Oxopimeloyl-CoA => Glutaryl-CoA. 3-Oxopimeloyl-CoA + CoA <=> Glutaryl-CoA + Acetyl-CoA (R05586, EC 2.3.1.16). Catalysed by acetyl-CoA acyltransferase: GCM10025867_30220.
- Glutaryl-CoA => Crotonoyl-CoA. Glutaryl-CoA + Electron-transferring flavoprotein <=> Crotonoyl-CoA + Reduced electron-transferring flavoprotein + CO2 (R02488, EC 1.3.8.6). Catalysed by glutaryl-CoA dehydrogenase: gcdH (GCM10025867_25860).
- (S)-3-Hydroxybutanoyl-CoA => Acetoacetyl-CoA. (S)-3-Hydroxybutanoyl-CoA + NADP+ <=> Acetoacetyl-CoA + NADPH + H+ (R01976, EC 1.1.1.157). Catalysed by 3-hydroxybutyryl-CoA dehydrogenase: GCM10025867_24900.
- Acetoacetyl-CoA => Acetyl-CoA. 2 Acetyl-CoA <=> CoA + Acetoacetyl-CoA (R00238, EC 2.3.1.16). Catalysed by acetyl-CoA acyltransferase: GCM10025867_30220.
- 3-Sulfocatechol => 2-Hydroxymuconate. 3-Sulfocatechol + Oxygen + H2O <=> 2-Hydroxymuconate + Sulfite (R07795, EC 1.13.11.2). Catalysed by catechol 2,3-dioxygenase: GCM10025867_43900.
